# Spliceosome - Eremothecium cymbalariae
KEGG pathway erc03040
Organism: Eremothecium cymbalariae (Eukaryotes > Fungi > Ascomycetes > Saccharomycetes)
Genes are placed on KEGG's reference pathway by orthology. The organism may not use every step.
Only part of this genome's gene assignments is listed here.
Class: Genetic Information Processing > Transcription

Genes:
Ecym_4678: hypothetical protein [K03283]
Ecym_6208: hypothetical protein [K03283]
Ecym_6457: hypothetical protein [K03283]
Ecym_5059: SNW domain-containing protein 1 [K06063]
Ecym_8406: Hypothetical protein [K10599; EC 2.3.2.27]
Ecym_1209: hypothetical protein [K11086]
Ecym_5270: small nuclear ribonucleoprotein D1 [K11087]
Ecym_4216: hypothetical protein [K11088]
Ecym_2186: U2 small nuclear ribonucleoprotein A' [K11092]
Ecym_4324: U1 small nuclear ribonucleoprotein 70kDa [K11093]
Ecym_3094: U1 small nuclear ribonucleoprotein C [K11095]
Ecym_3115: small nuclear ribonucleoprotein D2 [K11096]
Ecym_5455: hypothetical protein [K11097]
Ecym_2813: Hypothetical protein [K11098]
Ecym_1454: hypothetical protein [K11099]
Ecym_1488: U4/U6.U5 tri-snRNP-associated protein 1 [K11984]
Ecym_6224: hypothetical protein [K12621]
Ecym_1162: hypothetical protein [K12622]
Ecym_7144: hypothetical protein [K12623]
Ecym_5554: hypothetical protein [K12624]
Ecym_4639: hypothetical protein [K12625]
Ecym_6383: hypothetical protein [K12626]
Ecym_7382: hypothetical protein [K12627]
Ecym_2808: U4/U6 small nuclear ribonucleoprotein PRP4 [K12662]
Ecym_2269: Hypothetical protein [K12811; EC 5.6.2.7]
Ecym_6049: hypothetical protein [K12812; EC 5.6.2.7]
Ecym_2113: Hypothetical protein [K12814; EC 5.6.2.6]
Ecym_4037: hypothetical protein [K12815; EC 5.6.2.6]
Ecym_5528: pre-mRNA-processing factor 17 [K12816]
Ecym_1447: pre-mRNA-splicing factor 18 [K12817]
Ecym_1263: hypothetical protein [K12818; EC 5.6.2.6]
Ecym_7220: pre-mRNA-processing factor SLU7 [K12819]
Ecym_3053: Hypothetical protein [K12820; EC 5.6.2.6]
Ecym_3397: pre-mRNA-processing factor 40 [K12821]
Ecym_5422: hypothetical protein [K12823; EC 5.6.2.7]
Ecym_1117: splicing factor 3A subunit 1 [K12825]
Ecym_5283: splicing factor 3A subunit 2 [K12826]
Ecym_3549: splicing factor 3A subunit 3 [K12827]
Ecym_1483: splicing factor 3B subunit 2 [K12829]
Ecym_3168: splicing factor 3B subunit 3 [K12830]
Ecym_7420: splicing factor 3B subunit 4 [K12831]
Ecym_6377: splicing factor 3B subunit 5 [K12832]
Ecym_5446: PHD finger-like domain-containing protein 5A [K12834]
Ecym_8150: splicing factor U2AF 35 kDa subunit [K12836]
Ecym_3429: splicing factor U2AF 65 kDa subunit [K12837]
Ecym_5592: U4/U6 small nuclear ribonucleoprotein PRP3 [K12843]
Ecym_4449: U4/U6 small nuclear ribonucleoprotein PRP31 [K12844]
Ecym_1375: hypothetical protein [K12845]
Ecym_7334: U4/U6.U5 tri-snRNP-associated protein 2 [K12847]
Ecym_5617: U4/U6.U5 tri-snRNP component SNU23 [K12848]
Ecym_5269: pre-mRNA-splicing factor 38 [K12851]
Ecym_8104: 114 kDa U5 small nuclear ribonucleoprotein component [K12853]
Ecym_3516: Hypothetical protein [K12854; EC 5.6.2.6]
Ecym_5130: pre-mRNA-processing factor 6 [K12855]
Ecym_8044: Prp8 binding protein [K12857]
Ecym_1395: hypothetical protein [K12858; EC 5.6.2.7]
Ecym_3446: U5 snRNP protein, DIM1 family [K12859]
Ecym_6234: hypothetical protein [K12860]
Ecym_2401: Hypothetical protein [K12862]
Ecym_4227: protein CWC15 [K12863]
Ecym_1239: pre-mRNA-splicing factor SYF2 [K12868]
Ecym_4243: crooked neck [K12869]
Ecym_3566: pre-mRNA-splicing factor ISY1 [K12870]
Ecym_7049: coiled-coil domain-containing protein 12 [K12871]
Ecym_2656: pre-mRNA-splicing factor RBM22/SLT11 [K12872]
Ecym_2488: bud site selection protein 31 [K12873]
Ecym_6378: hypothetical protein [K12879]
Ecym_6080: hypothetical protein [K12882]
Ecym_2246: Hypothetical protein [K12883]
Ecym_4755: hypothetical protein [K13025; EC 5.6.2.7]
Ecym_4242: splicing factor 1 [K13095]
Ecym_8384: pre-mRNA-splicing factor CWC26 [K13106]
Ecym_4467: RNA-binding motif protein, X-linked 2 [K13107]
Ecym_8262: smad nuclear-interacting protein 1 [K13108]
Ecym_4550: pre-mRNA-splicing factor SPP2 [K28512]
Ecym_2424: splicing factor YJU2 [K28527]
